Organism: Setaria italica
Source: MapMan bin assignment (PLAZA 5.0)

Genes assigned to this bin (1):
- Seita.9G051100

MapMan bin: Coenzyme metabolism > FMN/FAD biosynthesis > FAD synthetase (RibF)
Identifier: 7.10.11
Parent bin: Coenzyme metabolism > FMN/FAD biosynthesis
